Solute transport > carrier-mediated transport > DMT superfamily > NST-TPT group > nucleotide sugar transporter (UTR1/5)
Glycine max, MapMan bin assignment (MapMan store resource 533)

Identifier: 24.2.1.1.5
Parent bin: Solute transport > carrier-mediated transport > DMT superfamily > NST-TPT group

Genes assigned to this bin (12):
LOC100791781, LOC100811913, glyma.03g018100, LOC100782989, LOC100778968, LOC100782423, LOC100812669, glyma.18g123700, LOC100804347, LOC100811090, glyma.03g017900, LOC100789415
